Protein homeostasis > autophagy > phagophore expansion > ATG8-phosphatidylethanolamine conjugation system > ATG8-maturation peptidase (ATG4)
Glycine max, MapMan bin assignment (MapMan store resource 533)

Identifier: 19.3.3.4.2
Parent bin: Protein homeostasis > autophagy > phagophore expansion > ATG8-phosphatidylethanolamine conjugation system

Genes assigned to this bin (2):
- LOC100809664 (cysteine protease ATG4)
- LOC100810317 (cysteine protease ATG4)
